Threonine and Lysine Metabolism in Lawsonia intracellularis PHE MN1 00
Subsystem of EMBL GEMs Lawsonia intracellularis PHE MN1 00, a genome-scale metabolic model of Lawsonia intracellularis PHE MN1 00. It holds 6 reactions and 7 genes.
The model file names no subsystems; reactions are grouped by the subsystem or pathway that their identifiers have in BiGG, VMH, KEGG or MetaCyc, so a group may be only a fragment of its pathway.

1. Aspartate-semialdehyde dehydrogenase (ASAD), EC 1.2.1.11
   L-Aspartate 4-semialdehyde + NADP+ + Phosphate <-> 4-Phospho-L-aspartate + H+ + NADPH  (cytosol)
   Genes: WP_011527034.1

2. Aspartate kinase (ASPK), EC 2.7.2.4
   L-Aspartate + ATP <-> 4-Phospho-L-aspartate + ADP  (cytosol)
   Genes: WP_011527086.1

3. Diaminopimelate epimerase (DAPE), EC 5.1.1.7
   LL-2,6-Diaminoheptanedioate <-> Meso-2,6-Diaminoheptanedioate  (cytosol)
   Genes: WP_011526978.1

4. Diaminopimelate decarboxylase (DAPDC), EC 4.1.1.20
   Meso-2,6-Diaminoheptanedioate + H+ -> CO2 + L-Lysine  (cytosol)
   Genes: WP_011526636.1

5. Dihydrodipicolinate synthase (DHDPS)
   L-Aspartate 4-semialdehyde + Pyruvate -> 2,3-Dihydrodipicolinate + H+ + 2 H2O  (cytosol)
   Genes: WP_015353669.1 or WP_015353794.1

6. Dihydrodipicolinate reductase (NADPH) (DHDPRy), EC 1.3.1.26
   2,3-Dihydrodipicolinate + H+ + NADPH -> NADP+ + 2,3,4,5-Tetrahydrodipicolinate  (cytosol)
   Genes: WP_011526325.1